EMBL GEMs Marinitoga piezophila KA3: Exchange and demand reactions
Organism: Marinitoga piezophila KA3
103 reactions.

Boundary reactions, extracellular space, both ways: D-Glucose; H2O; 1,4-alpha-D-glucan; Meso-2,6-Diaminoheptanedioate; H+; Bicarbonate; 2-Oxobutanoate; 2-Phosphoglycolate; L-Leucine; 3-Methylbutanoic acid; 4-Aminobenzoate; L-Alanine; Chloride; 6-Phospho-D-gluconate; L-Arabinose; Acetoacetate; Acetaldehyde; Phosphate; Adenosine; Ammonium; Adenine; L-Malate; D-Alanyl-D-alanine; D-Alanine; L-Threonine; L-Arginine; Cys-Gly; Maltose; Maltotriose; Starch n=1200 repeat units (300 repeat units amylose, 900 repeat units amylopectin, corresponds to potatoe starch); Amylose (n=300 repeat units, alpha-1,4-glc); D Arabinose; Fe3+; Ornithine; L-Aspartate; L-Phenylalanine; Potassium; Cellobiose; Butyrate (n-C4:0); Benzoate; Calcium; Cellulose (n=6 repeating units); Cellulose (n=4 repeating units); Magnesium; Mn2+; Co2+; Zinc; Succinate; CO2; Cu2+; O2; L-Cystathionine; L-Glutamate; Deoxyribose; Ethanolamine; Fe2+; Folate; Fumarate; Glycerophosphoglycerol; D-Galactose; D-Glucuronate; Glycerol 3-phosphate; D-Glyceraldehyde; Glycolate; Glycogen (n=1500 repeat units) (glc alpha 1,4/6 glc); Guanine; Hydrogen sulfide; L-Histidine; Hypoxanthine; Hexanoate (n-C6:0); Indole 3 acetaldehyde; L-Isoleucine; Indole; Lactose; L-Lactate; Laminaribiose; Maltoheptaose; Maltotetraose; D-Mannose 1-phosphate; D-Mannose 6-phosphate; Mannobiose (beta-1,4); Mannotriose (beta-1,4); Mannotetraose; Melibiose; L-Methionine; Undecaprenyl-diphospho-N-acetylmuramoyl-(N-acetylglucosamine)-L-ala-D-glu-meso-2,6-diaminopimeloyl-D-ala-D-ala; Undecaprenyl diphosphate; Nitrous oxide; Nitrite; Nitric oxide; Octanoate (n-C8:0); Pullulan (n=1200 repeat units, alpha-1,4 and alph-1,6 bounds); Sulfate; L-Tryptophan; L-Valine; Raffinose; Spermidine; D-Ribose; Thymine; Trehalose; Undecaprenyl phosphate; Uracil.

Boundary reactions, cytosol, leaves the system: 4-Hydroxy-benzyl alcohol.